Photobacterium damselae Pdd1411
===============================

Carbohydrate-active enzymes of this genome, by CAZy family (locus or protein name [GenBank protein]).
Taxonomy ID: 38293
Lineage: cellular organisms; Bacteria; Pseudomonadati; Pseudomonadota; Gammaproteobacteria; Vibrionales; Vibrionaceae; Photobacterium
Glycoside Hydrolases (GH) in 47 proteins; GlycosylTransferases (GT) in 36 proteins; Polysaccharide Lyases (PL) in 2 proteins; Carbohydrate Esterases (CE) in 3 proteins; Carbohydrate-Binding Modules (CBM) in 20 proteins

GH1
  KFZ68_18630 [WIG82848.1]
GH2
  KFZ68_09525 (EbgA) [WIG80362.1]
  KFZ68_12545 [WIG80899.1]
  KFZ68_16510 [WIG83500.1]
GH3
  KFZ68_02090 [WIG81598.1]
  KFZ68_19425 (NagZ) [WIG82993.1]
GH9
  KFZ68_12405 [WIG80884.1]
GH13
  KFZ68_19055 [WIG82928.1]
  KFZ68_17170 (TreC) [WIG83618.1]
GH18
  KFZ68_08680 [WIG80199.1]
GH18+CBM5
  KFZ68_05985 [WIG82240.1]
GH18+CBM5+CBM5
  KFZ68_18485 [WIG82822.1]
GH18+CBM5+CBM73
  KFZ68_16215 [WIG83448.1]
GH19
  KFZ68_19460 [WIG82999.1]
GH19+CBM5
  KFZ68_18620 [WIG82846.1]
GH20
  KFZ68_10135 [WIG80471.1]
  KFZ68_12415 [WIG80885.1]
GH23
  KFZ68_11825 (SltY) [WIG80775.1]
  KFZ68_11200 (MltF) [WIG80673.1]
  KFZ68_14875 [WIG83199.1]
  KFZ68_16975 (MltC) [WIG83582.1]
GH23+CBM50+CBM50+CBM50
  KFZ68_03340 [WIG81791.1]
GH24
  KFZ68_15630 [WIG83340.1]
GH36
  KFZ68_19060 [WIG82929.1]
GH63
  KFZ68_17885 (YgjK) [WIG82720.1]
GH73
  KFZ68_10730 (FlgJ) [WIG80583.1]
GH77
  KFZ68_20095 (MalQ) [WIG83109.1]
GH92
  KFZ68_16260 [WIG83456.1]
  KFZ68_15985 [WIG83405.1]
  KFZ68_16895 [WIG83568.1]
  KFZ68_16880 [WIG83566.1]
  KFZ68_16890 [WIG83720.1]
GH94
  KFZ68_12420 [WIG80886.1]
GH102
  KFZ68_02955 (MltA) [WIG81725.1]
GH103
  KFZ68_09915 [WIG80428.1]
GH105
  KFZ68_17420 [WIG83668.1]
GH154
  KFZ68_17560 [WIG83724.1]
GHnc
  KFZ68_04675 [WIG82004.1]
  KFZ68_20455 [WIG83801.1]
  KFZ68_02740 [WIG81691.1]
  KFZ68_20675 [WIG83786.1]
  KFZ68_03510 [WIG81824.1]
GT2
  KFZ68_15775 [WIG83368.1]
  KFZ68_04155 [WIG81906.1]
  KFZ68_00680 [WIG81347.1]
  KFZ68_01340 [WIG81475.1]
  KFZ68_04150 [WIG81905.1]
  KFZ68_06030 [WIG82248.1]
  KFZ68_00685 [WIG81348.1]
GT4
  KFZ68_15770 [WIG83367.1]
  KFZ68_04145 [WIG81904.1]
  KFZ68_04275 [WIG81928.1]
  KFZ68_15765 [WIG83366.1]
  KFZ68_01375 [WIG81482.1]
  KFZ68_04245 [WIG81924.1]
  KFZ68_00735 [WIG81357.1]
  KFZ68_01310 [WIG81469.1]
  KFZ68_17785 [WIG82701.1]
  KFZ68_01345 [WIG81476.1]
GT5
  KFZ68_19045 (GlgA) [WIG82926.1]
GT9
  KFZ68_00690 [WIG81349.1]
  KFZ68_00705 (WaaF) [WIG81352.1]
GT19
  KFZ68_03165 (LpxB) [WIG81765.1]
GT28
  KFZ68_01880 (MurG) [WIG81560.1]
GT30
  KFZ68_00700 (WaaA) [WIG81351.1]
GT35
  KFZ68_20100 [WIG83110.1]
GT51
  KFZ68_00960 [WIG81399.1]
  KFZ68_02135 (MrcB) [WIG81607.1]
  KFZ68_03585 (MtgA) [WIG81839.1]
  KFZ68_16075 (MrcB) [WIG83421.1]
GT119
  KFZ68_03515 (MrdB) [WIG81825.1]
  KFZ68_18775 (RodA) [WIG82873.1]
GT121
  KFZ68_01365 [WIG81480.1]
  KFZ68_00740 [WIG81358.1]
GTnc
  KFZ68_04240 [WIG81923.1]
  KFZ68_04230 [WIG81921.1]
  KFZ68_06020 [WIG82246.1]
  KFZ68_01360 [WIG81479.1]
PL8
  KFZ68_17545 [WIG83693.1]
  KFZ68_17535 [WIG83691.1]
CE9
  KFZ68_17405 (NagA) [WIG83665.1]
  KFZ68_10150 (NagA) [WIG80474.1]
CE11
  KFZ68_01905 (LpxC) [WIG81565.1]
CBM5+GH18+CBM5
  KFZ68_06670 [WIG82351.1]
CBM40+GH33+CBMnc+GH33
  KFZ68_20185 [WIG83127.1]
CBM41+CBM48+GH13
  KFZ68_19050 (PulA) [WIG82927.1]
CBM48+GH13
  KFZ68_11895 (GlgX) [WIG80789.1]
  KFZ68_20090 (GlgB) [WIG83762.1]
CBM50
  KFZ68_02590 [WIG81679.1]
  KFZ68_05235 (LysM) [WIG82111.1]
  KFZ68_10015 (MepM) [WIG80447.1]
  KFZ68_14485 [WIG81186.1]
  KFZ68_16990 [WIG83585.1]
CBM50+CBM50+CBM50
  KFZ68_13280 [WIG81019.1]
CBMnc
  KFZ68_17425 [WIG83669.1]